Pathway: Biotin metabolism - Serratia proteamaculans
KEGG pathway spe00780
Organism: Serratia proteamaculans (Prokaryotes > Bacteria > Enterobacteria > Serratia)
Derived from the reference map by orthology, which does not show that the pathway is active here.
Class: Metabolism > Metabolism of cofactors and vitamins

Biotin biosynthesis, pimeloyl-ACP/CoA => biotin (module M00123, complete in this genome)
(1) Pimeloyl-[acyl-carrier protein] => 8-Amino-7-oxononanoate. Pimeloyl-[acyl-carrier protein] + L-Alanine <=> 8-Amino-7-oxononanoate + Acyl-carrier protein + CO2 (R10124, EC 2.3.1.47). Catalysed by 8-amino-7-oxononanoate synthase: Spro_1312.
(2) New starting compound: Pimeloyl-CoA => 8-Amino-7-oxononanoate. Pimeloyl-CoA + L-Alanine <=> 8-Amino-7-oxononanoate + CoA + CO2 (R03210, EC 2.3.1.47). Catalysed by 8-amino-7-oxononanoate synthase: Spro_1312.
(3) 8-Amino-7-oxononanoate => 7,8-Diaminononanoate. S-Adenosyl-L-methionine + 8-Amino-7-oxononanoate <=> S-Adenosyl-4-methylthio-2-oxobutanoate + 7,8-Diaminononanoate (R03231, EC 2.6.1.62). Catalysed by adenosylmethionine---8-amino-7-oxononanoate aminotransferase: Spro_1310.
(4) 7,8-Diaminononanoate => Dethiobiotin. ATP + 7,8-Diaminononanoate + CO2 <=> ADP + Orthophosphate + Dethiobiotin (R03182, EC 6.3.3.3). Catalysed by dethiobiotin synthetase: Spro_1314, Spro_2284.
(5) Dethiobiotin => Biotin. Dethiobiotin + Sulfur donor + 2 S-Adenosyl-L-methionine + 2 e- + 2 H+ <=> Biotin + 2 L-Methionine + 2 5'-Deoxyadenosine (R01078, EC 2.8.1.6). Catalysed by biotin synthase: Spro_1311.

Pimeloyl-ACP biosynthesis, BioC-BioH pathway, malonyl-ACP => pimeloyl-ACP (module M00572, partly present)
(1) Malonyl-[acyl-carrier protein] => Malonyl-[acp] methyl ester. S-Adenosyl-L-methionine + Malonyl-[acyl-carrier protein] <=> S-Adenosyl-L-homocysteine + Malonyl-[acp] methyl ester (R09543, EC 2.1.1.197). Catalysed by malonyl-CoA O-methyltransferase: Spro_1313.
(2) Malonyl-[acp] methyl ester => 3-Ketoglutaryl-[acp] methyl ester. Malonyl-[acp] methyl ester + Malonyl-[acyl-carrier protein] <=> 3-Ketoglutaryl-[acp] methyl ester + CO2 + Acyl-carrier protein (R10115, EC 2.3.1.179, 2.3.1.41). Catalysed by 3-oxoacyl-[acyl-carrier-protein] synthase I: Spro_0900, Spro_3368; 3-oxoacyl-[acyl-carrier-protein] synthase II: Spro_0903, Spro_1749, Spro_1908.
(3) 3-Ketoglutaryl-[acp] methyl ester => 3-Hydroxyglutaryl-[acp] methyl ester. 3-Ketoglutaryl-[acp] methyl ester + NADPH + H+ <=> 3-Hydroxyglutaryl-[acp] methyl ester + NADP+ (R10116, EC 1.1.1.100). Catalysed by 3-oxoacyl-[acyl-carrier protein] reductase: Spro_0121, Spro_0127, Spro_0623, Spro_0902, Spro_1906, Spro_3727, Spro_3866, Spro_4437.
(4) 3-Hydroxyglutaryl-[acp] methyl ester => Enoylglutaryl-[acp] methyl ester. 3-Hydroxyglutaryl-[acp] methyl ester <=> Enoylglutaryl-[acp] methyl ester + H2O (R10117, EC 4.2.1.59). Catalysed by 3-hydroxyacyl-[acyl-carrier-protein] dehydratase: Spro_2385, Spro_3779.
(5) Enoylglutaryl-[acp] methyl ester => Glutaryl-[acp] methyl ester. Reaction R10118. No gene is listed for this step.
(6) Glutaryl-[acp] methyl ester => 3-Ketopimeloyl-[acp] methyl ester. Glutaryl-[acp] methyl ester + Malonyl-[acyl-carrier protein] <=> 3-Ketopimeloyl-[acp] methyl ester + CO2 + Acyl-carrier protein (R10119, EC 2.3.1.179, 2.3.1.41). Catalysed by 3-oxoacyl-[acyl-carrier-protein] synthase I: Spro_0900, Spro_3368; 3-oxoacyl-[acyl-carrier-protein] synthase II: Spro_0903, Spro_1749, Spro_1908.
(7) 3-Ketopimeloyl-[acp] methyl ester => 3-Hydroxypimeloyl-[acp] methyl ester. 3-Ketopimeloyl-[acp] methyl ester + NADPH + H+ <=> 3-Hydroxypimeloyl-[acp] methyl ester + NADP+ (R10120, EC 1.1.1.100). Catalysed by 3-oxoacyl-[acyl-carrier protein] reductase: Spro_0121, Spro_0127, Spro_0623, Spro_0902, Spro_1906, Spro_3727, Spro_3866, Spro_4437.
(8) 3-Hydroxypimeloyl-[acp] methyl ester => Enoylpimeloyl-[acp] methyl ester. 3-Hydroxypimeloyl-[acp] methyl ester <=> Enoylpimeloyl-[acp] methyl ester + H2O (R10121, EC 4.2.1.59). Catalysed by 3-hydroxyacyl-[acyl-carrier-protein] dehydratase: Spro_2385, Spro_3779.
(9) Enoylpimeloyl-[acp] methyl ester => Pimeloyl-[acyl-carrier protein] methyl ester. Reaction R10122. No gene is listed for this step.
(10) Pimeloyl-[acyl-carrier protein] methyl ester => Pimeloyl-[acyl-carrier protein]. Pimeloyl-[acyl-carrier protein] methyl ester + H2O <=> Pimeloyl-[acyl-carrier protein] + Methanol (R09725, EC 3.1.1.85). Catalysed by pimeloyl-[acyl-carrier protein] methyl ester esterase: Spro_4632.

Further reactions
* 8-Amino-7-(carboxyamino)nonanoate => Dethiobiotin. 8-Amino-7-(carboxyamino)nonanoate + ATP <=> Dethiobiotin + ADP + Orthophosphate (R12934, EC 6.3.3.3). Catalysed by dethiobiotin synthetase: Spro_1314, Spro_2284.
* Biotin => Biotinyl-5'-AMP. ATP + Biotin <=> Diphosphate + Biotinyl-5'-AMP (R01074, EC 6.3.4.15). Catalysed by BirA family transcriptional regulator, biotin operon repressor / biotin---[acetyl-CoA-carboxylase] ligase: Spro_0268.
* Biotinyl-5'-AMP => Holo-[carboxylase]. Biotinyl-5'-AMP + Apo-[carboxylase] <=> AMP + Holo-[carboxylase] (R05145, EC 6.3.4.15). Catalysed by BirA family transcriptional regulator, biotin operon repressor / biotin---[acetyl-CoA-carboxylase] ligase: Spro_0268.
* Biotin sulfoxide => Biotin. Biotin sulfoxide + NADPH + H+ <=> Biotin + NADP+ + H2O (R10127, EC 1.-.-.-). Catalysed by biotin/methionine sulfoxide reductase: Spro_3831.

Modules complete in this genome
* Biotin biosynthesis, pimeloyl-ACP/CoA => biotin (M00123)
